# Protein homeostasis > autophagy > nucleation complexes > regulatory kinase component VPS15

Organism: Solanum tuberosum
Source: MapMan bin assignment (PLAZA 5.0)

Genes assigned to this bin (1):
- LOC102588012 (probable serine/threonine-protein kinase vps15)

Identifier: 19.3.2.4
Parent bin: Protein homeostasis > autophagy > nucleation complexes
